Organism: Cardamine hirsuta
Source: MapMan bin assignment (PLAZA 5.0)

Subunit alpha (1):
CARHR231880

Accessory subunit (1):
CARHR081090

MapMan bin: Vesicle trafficking > post-Golgi trafficking > vesicle tethering > RAB-GTPase membrane association > RAB-GTPase geranylgeranyltransferase (RGT) complex
Identifier: 22.3.4.4.1
Parent bin: Vesicle trafficking > post-Golgi trafficking > vesicle tethering > RAB-GTPase membrane association
Child terms with annotated genes: Vesicle trafficking > post-Golgi trafficking > vesicle tethering > RAB-GTPase membrane association > RAB-GTPase geranylgeranyltransferase (RGT) complex > subunit alpha (1); Vesicle trafficking > post-Golgi trafficking > vesicle tethering > RAB-GTPase membrane association > RAB-GTPase geranylgeranyltransferase (RGT) complex > accessory subunit (1)
